# Chromatin organisation > nucleosome remodeling > ISWI chromatin remodeling complexes > ISWI-CDM complex > component DDP

Organism: Quercus lobata
Source: MapMan bin assignment (PLAZA 5.0)

Genes assigned to this bin (2):
- QL01p018031
- LOC115980073 (PHD finger family protein)

Identifier: 12.4.2.2.1
Parent bin: Chromatin organisation > nucleosome remodeling > ISWI chromatin remodeling complexes > ISWI-CDM complex
